Organism: Gardnerella vaginalis. Proteins placed by automatic annotation (unreviewed entries).

Member: glycerol-3-phosphate dehydrogenase [NAD(P)(+)] (EC 1.1.1.94); glycerol-3-phosphate dehydrogenase (NAD(+)) (EC 1.1.1.8). Genes: gpsA (AXE76_04670, A0A3E1IRP7)
  sn-glycerol 3-phosphate + NAD(+) = dihydroxyacetone phosphate + NADH + H(+) [RHEA:11092]
  sn-glycerol 3-phosphate + NADP(+) = dihydroxyacetone phosphate + NADPH + H(+) [RHEA:11096]

Pathway: glycerophospholipid metabolism (membrane lipid metabolism) in Gardnerella vaginalis.
